Organism: Brachypodium distachyon
Source: MapMan bin assignment (PLAZA 5.0)

Genes assigned to this bin (2):
- LOC100827801 (pyridoxine/pyridoxamine 5'-phosphate oxidase 1, chloroplastic)
- LOC100837848 (copper methylamine oxidase)

MapMan bin: Enzyme classification > EC_1 oxidoreductases > EC_1.4 oxidoreductase acting on CH-NH2 group of donor
Identifier: 50.1.4
Parent bin: Enzyme classification > EC_1 oxidoreductases
